Organism: Gossypium hirsutum
Source: MapMan bin assignment (PLAZA 5.0)

Genes assigned to this bin (2):
- Gohir.A05G398900
- Gohir.D04G017000

MapMan bin: Photosynthesis > photophosphorylation > photosystem II > repair and reassembly cycle > photoprotective factor (MPH1)
Identifier: 1.1.1.4.5
Parent bin: Photosynthesis > photophosphorylation > photosystem II > repair and reassembly cycle
